1,6-anhydro-N-acetylmuramate degradation in Cellulosimicrobium funkei

Class: Amino-sugar metabolism. Proteins placed by automatic annotation (unreviewed entries).

Member: anhydro-N-acetylmuramic acid kinase (EC 2.7.1.170). Genes: anmK (E1O70_10970, A0A4Y8R1V5)
  1,6-anhydro-N-acetyl-beta-muramate + ATP + H2O = N-acetyl-D-muramate 6-phosphate + ADP + H(+) [RHEA:24952]
